Secondary metabolism > phenolics > flavonoid biosynthesis > flavonol glycosides > flavonol-3-O-glycoside rhamnosyltransferase
Elaeis guineensis, MapMan bin assignment (PLAZA 5.0)

Identifier: 9.2.2.7.3
Parent bin: Secondary metabolism > phenolics > flavonoid biosynthesis > flavonol glycosides

Genes assigned to this bin (4):
p5.00_sc00111_p0020 p5.00_sc00111_p0026 p5.00_sc00111_p0027 p5.00_sc00232_p0018
